A KEGG organism pathway
Organism: Amycolatopsis carbonis (Prokaryotes > Bacteria > Actinomycetota > Amycolatopsis)
Projected from a reference pathway through KEGG orthologs, so not all of it need apply to this organism.

Reactions:
- Propanoyl-CoA <=> Propenoyl-CoA. Electron-transferring flavoprotein + Propanoyl-CoA <=> Reduced electron-transferring flavoprotein + Propenoyl-CoA (R04432, EC 1.3.8.1). Catalysed by butyryl-CoA dehydrogenase: QRX50_39835.
- Propanoyl-CoA <=> Propenoyl-CoA. Propanoyl-CoA + Oxygen <=> Propenoyl-CoA + Hydrogen peroxide (R12356, EC 1.3.3.6). Catalysed by acyl-CoA oxidase: QRX50_15010.
- Propenoyl-CoA <=> 3-Hydroxypropionyl-CoA. 3-Hydroxypropionyl-CoA <=> Propenoyl-CoA + H2O (R03045, EC 4.2.1.17). Catalysed by enoyl-CoA hydratase: QRX50_17330, QRX50_38835, QRX50_38915, QRX50_39155, QRX50_39825, QRX50_48405; 3-hydroxyacyl-CoA dehydrogenase / enoyl-CoA hydratase / 3-hydroxybutyryl-CoA epimerase: QRX50_15905.
- 3-Oxopropanoate => Acetyl-CoA. 3-Oxopropanoate + CoA + NAD+ <=> Acetyl-CoA + CO2 + NADH + H+ (R00705, EC 1.2.1.18, 1.2.1.27). Catalysed by malonate-semialdehyde dehydrogenase (acetylating) / methylmalonate-semialdehyde dehydrogenase: QRX50_22965, QRX50_37495, QRX50_38790, QRX50_47260.
- 3-Oxopropanoate => Acetyl-CoA. 3-Oxopropanoate + CoA + NADP+ <=> Acetyl-CoA + CO2 + NADPH + H+ (R00706, EC 1.2.1.18). Catalysed by malonate-semialdehyde dehydrogenase (acetylating) / methylmalonate-semialdehyde dehydrogenase: QRX50_22965, QRX50_37495, QRX50_38790, QRX50_47260.
- beta-Alanine <=> 3-Oxopropanoate. beta-Alanine + 2-Oxoglutarate <=> 3-Oxopropanoate + L-Glutamate (R00908, EC 2.6.1.19). Catalysed by 4-aminobutyrate aminotransferase: QRX50_07075, QRX50_15985; 4-aminobutyrate aminotransferase / (S)-3-amino-2-methylpropionate transaminase / 5-aminovalerate transaminase: gabT (QRX50_01590).
- beta-Alanine => Pantothenate. ATP + (R)-Pantoate + beta-Alanine <=> AMP + Diphosphate + Pantothenate (R02473, EC 6.3.2.1). Catalysed by pantoate--beta-alanine ligase: panC (QRX50_11460).
- L-Aspartate => beta-Alanine. L-Aspartate <=> beta-Alanine + CO2 (R00489, EC 4.1.1.11, 4.1.1.15). Catalysed by aspartate 1-decarboxylase: QRX50_11465; glutamate decarboxylase: QRX50_10900.
- 5,6-Dihydrouracil <=> 3-Ureidopropionate. 5,6-Dihydrouracil + H2O <=> 3-Ureidopropionate (R02269, EC 3.5.2.2). Catalysed by dihydropyrimidinase: QRX50_17275, hydA (QRX50_22925), QRX50_42420.
- 3-Ureidopropionate <=> beta-Alanine. 3-Ureidopropionate + H2O <=> beta-Alanine + CO2 + Ammonia (R00905, EC 3.5.1.6). Catalysed by beta-ureidopropionase: QRX50_22930; beta-ureidopropionase / N-carbamoyl-L-amino-acid hydrolase: QRX50_01210, QRX50_39745.
- 3-Aminopropanal => beta-Alanine. 3-Aminopropanal + NAD+ + H2O <=> beta-Alanine + NADH + H+ (R00904, EC 1.2.1.3). Catalysed by aldehyde dehydrogenase (NAD+): QRX50_00450, QRX50_03170, QRX50_09795, QRX50_25980, QRX50_27955, QRX50_29740, QRX50_38450.
- 4-Aminobutyraldehyde => 4-Aminobutanoate. 4-Aminobutyraldehyde + NAD+ + H2O <=> 4-Aminobutanoate + NADH + H+ (R02549, EC 1.2.1.3). Catalysed by aldehyde dehydrogenase (NAD+): QRX50_00450, QRX50_03170, QRX50_09795, QRX50_25980, QRX50_27955, QRX50_29740, QRX50_38450.

This pathway is beta-Alanine metabolism - Amycolatopsis carbonis.
KEGG pathway acab00410
Class: Metabolism > Metabolism of other amino acids
